# Chromatin organisation > nucleosome remodeling > SWR1 chromatin remodeling complex > SWR1/NuA4-complexes shared module > recruitment factor component SWC4

Organism: Amborella trichopoda
Source: MapMan bin assignment (PLAZA 5.0)

Genes assigned to this bin (1):
- ATR0564G334

Identifier: 12.4.4.7.3
Parent bin: Chromatin organisation > nucleosome remodeling > SWR1 chromatin remodeling complex > SWR1/NuA4-complexes shared module
